Vitamin B6 metabolism in unclassified Oscillospiraceae (metagenomic species pangenome msp_1096)
Subsystem of Gut microbiome atlas model msp_1096, a genome-scale metabolic model of unclassified Oscillospiraceae (metagenomic species pangenome msp_1096). It holds 6 reactions.
The model file names no subsystems; reactions are grouped by the subsystem or pathway that their identifiers have in BiGG, VMH, KEGG or MetaCyc, so a group may be only a fragment of its pathway.

reaction | equation | compartment | EC | gene rule | PMID
rxn00124: ATP:pyridoxal 5'-phosphotransferase | ATP + Pyridoxal => ADP + Pyridoxal phosphate | cytosol | 2.7.1.35 | - | -
rxn01249: Pyridoxine:NADP+ 4-oxidoreductase | NADPH + H+ + Pyridoxal => NADP + Pyridoxol | cytosol | 1.1.1.65 | - | -
rxn01396: ATP:pyridoxal 5'-phosphotransferase | ATP + Pyridoxol => ADP + Pyridoxine phosphate | cytosol | 2.7.1.35 | - | -
rxn01807: ATP:pyridoxal 5'-phosphotransferase | ATP + PM => ADP + Pyridoxamine phosphate | cytosol | 2.7.1.35 | - | -
rxn03445: O-Phospho-4-hydroxy-L-threonine:2-oxoglutarate aminotransferase | 2-Oxoglutarate + 4-(Phosphonooxy)-threonine <=> L-Glutamate + 2-Oxo-3-hydroxy-4-phosphobutanoate | cytosol | 2.6.1.52 | - | -
rxn03446: O-Phospho-4-hydroxy-L-threonine phospho-lyase (adding water) | H2O + 4-(Phosphonooxy)-threonine => Phosphate + H+ + 4-Hydroxy-L-threonine | cytosol | 4.2.3.1 | - | -